Glutathione metabolism in unclassified Eggerthellaceae (metagenomic species pangenome msp_1557)
Subsystem of Gut microbiome atlas model msp_1557, a genome-scale metabolic model of unclassified Eggerthellaceae (metagenomic species pangenome msp_1557). It holds 4 reactions.
The model file names no subsystems; reactions are grouped by the subsystem or pathway that their identifiers have in BiGG, VMH, KEGG or MetaCyc, so a group may be only a fragment of its pathway.

reaction | equation | compartment | EC | gene rule | PMID
rxn00198: Isocitrate:NADP+ oxidoreductase (decarboxylating) | NADP + Isocitrate → NADPH + CO2 + 2-Oxoglutarate | cytosol | 1.1.1.42 | - | -
rxn00350: glutathione hydralase (periplasmic) | H2O + GSH ⇌ L-Glutamate + Cys-Gly | cytosol | 2.3.2.2, 3.4.11.4 | - | -
rxn00646: L-Glutamate:L-cysteine gamma-ligase (ADP-forming) | ATP + L-Glutamate + L-Cysteine → ADP + Phosphate + H+ + gamma-Glutamylcysteine | cytosol | 6.3.2.2 | - | -
rxn00650: membrane alanyl aminopeptidase | H2O + Cys-Gly ⇌ Glycine + L-Cysteine | cytosol | 3.4.11.2, 3.4.11.1, 3.4.11.23, 3.4.13.3 | - | -